N(7)-methylguanine-tRNA biosynthesis in Psychrobacter pasteurii

Class: tRNA modification. Proteins placed by automatic annotation (unreviewed entries).

Member: tRNA (guanine(46)-N(7))-methyltransferase (EC 2.1.1.33). Genes: trmB_1 (A1019T_01403, A0A1R4EFZ8)
  guanosine(46) in tRNA + S-adenosyl-L-methionine = N(7)-methylguanosine(46) in tRNA + S-adenosyl-L-homocysteine [RHEA:42708]
